Protein glycosylation in Amycolatopsis sacchari

Class: Protein modification. Proteins placed by automatic annotation (unreviewed entries).

Other members. Genes: SAMN05421835_11494 (A0A1I3X166)
